AMP biosynthesis via de novo pathway in Rhodoplanes elegans

Class: Purine metabolism. Proteins placed by automatic annotation (unreviewed entries).

Sub-pathway: AMP from IMP
Step 1 of 2: adenylosuccinate synthase (EC 6.3.4.4). Genes: purA (CH338_17090, A0A327KHH4)
  IMP + L-aspartate + GTP = N(6)-(1,2-dicarboxyethyl)-AMP + GDP + phosphate + 2 H(+) [RHEA:15753]
Step 2 of 2: adenylosuccinate lyase (EC 4.3.2.2). Genes: CH338_19410 (A0A327KJ75)
  N(6)-(1,2-dicarboxyethyl)-AMP = fumarate + AMP [RHEA:16853]
  (2S)-2-[5-amino-1-(5-phospho-beta-D-ribosyl)imidazole-4-carboxamido]succinate = 5-amino-1-(5-phospho-beta-D-ribosyl)imidazole-4-carboxamide + fumarate [RHEA:23920]
